Organism: Marchantia polymorpha
Source: MapMan bin assignment (MapMan store resource 538)

Genes assigned to this bin (1):
- mapoly0040s0123

MapMan bin: Cell division > meiotic recombination > meiotic crossover > class I interference-sensitive crossover pathway > transverse filament protein of synaptonemal complex (ZYP1/ZIP1)
Identifier: 13.3.5.1.4
Parent bin: Cell division > meiotic recombination > meiotic crossover > class I interference-sensitive crossover pathway
